A KEGG organism pathway
Organism: Silurus meridionalis (southern catfish) (Eukaryotes > Animals > Fishes > Siluriformes)
Derived from the reference map by orthology, which does not show that the pathway is active here.

Reactions:
- L-Cysteine => 3-Sulfino-L-alanine. L-Cysteine + Oxygen <=> 3-Sulfino-L-alanine (R00893, EC 1.13.11.20). Catalysed by cysteine dioxygenase: cdo1 (124400456).
- L-Cysteate => Taurine. L-Cysteate <=> Taurine + CO2 (R01682, EC 4.1.1.15, 4.1.1.29). Catalysed by glutamate decarboxylase: gad3 (124402994), gad1a (124382208), gad2 (124384965), gad1b (124387628); sulfinoalanine decarboxylase / aspartate 1-decarboxylase: csad (124399334).
- Taurine => 5-L-Glutamyl-taurine. (5-L-Glutamyl)-peptide + Taurine <=> Peptide + 5-L-Glutamyl-taurine (R01687, EC 2.3.2.2). Catalysed by gamma-glutamyltranspeptidase / glutathione hydrolase: 124399255, 124391657, si:ch73-337l15.2 (124380297); gamma-glutamyltranspeptidase / glutathione hydrolase / leukotriene-C4 hydrolase: ggt1a (124400015), ggt5a (124400058), ggt1b (124393613), ggt5b (124393614).
- 3-Sulfino-L-alanine => Hypotaurine. 3-Sulfino-L-alanine <=> Hypotaurine + CO2 (R02466, EC 4.1.1.15, 4.1.1.29). Catalysed by glutamate decarboxylase: gad3, gad1a, gad2, gad1b; sulfinoalanine decarboxylase / aspartate 1-decarboxylase: csad.
- Hypotaurine => Taurine. Hypotaurine + NADPH + H+ + Oxygen <=> Taurine + NADP+ + H2O (R12959, EC 1.8.1.-). Catalysed by dimethylaniline monooxygenase (N-oxide forming) / hypotaurine monooxygenase: 124403694, 124377126, 124377270.
- Cysteamine => Hypotaurine. Cysteamine + Oxygen <=> Hypotaurine (R02467, EC 1.13.11.19). Catalysed by cysteamine dioxygenase: adob (124390431), adoa (124388383).

Compounds on the reference map, across all species:
Pyruvate; Acetyl-CoA; L-Glutamate; 2-Oxoglutarate; Acetate; L-Alanine; Acetaldehyde; Sulfite; L-Cysteine; Acetyl phosphate; Taurine; L-Cysteate; Hypotaurine; Sulfoacetaldehyde; 3-Sulfino-L-alanine; Cysteamine; Taurocyamine; N-Phosphotaurocyamine; Taurocholate; 2-Hydroxyethanesulfonate; 5-L-Glutamyl-taurine; Aminoacetaldehyde; Sulfoacetate; Sulfoacetyl-CoA

Name of this pathway: Taurine and hypotaurine metabolism - Silurus meridionalis (southern catfish)
KEGG pathway smeo00430
Class: Metabolism > Metabolism of other amino acids

Related pathways:
- Cysteine and methionine metabolism; Glutathione metabolism; Pyruvate metabolism; Sulfur metabolism
